Coenzyme F420 biosynthesis in Mycobacterium angelicum

Class: Cofactor biosynthesis. Proteins placed by automatic annotation (unreviewed entries).

Member: 2-phospho-L-lactate transferase (EC 2.7.8.28). Genes: fbiA (BST12_01135, A0A1X0A905)
  enolpyruvoyl-2-diphospho-5'-guanosine + 7,8-didemethyl-8-hydroxy-5-deazariboflavin = dehydro coenzyme F420-0 + GMP + H(+) [RHEA:27510]
Member: phosphoenolpyruvate guanylyltransferase (EC 2.7.7.105). Genes: fbiD (BST12_06085, A0A1X0A2V6)
  phosphoenolpyruvate + GTP + H(+) = enolpyruvoyl-2-diphospho-5'-guanosine + diphosphate [RHEA:30519]
Member: coenzyme F420-0:L-glutamate ligase (EC 6.3.2.31); coenzyme F420-1:gamma-L-glutamate ligase (EC 6.3.2.34); dehydro coenzyme F420 reductase (EC 1.3.8.17). Genes: fbiB (BST12_01140, A0A1X0A9A7)
  oxidized coenzyme F420-0 + GTP + L-glutamate = oxidized coenzyme F420-1 + GDP + phosphate + H(+) [RHEA:30555]
  oxidized coenzyme F420-1 + GTP + L-glutamate = oxidized coenzyme F420-2 + GDP + phosphate + H(+) [RHEA:30523]
  oxidized coenzyme F420-0 + FMN + H(+) = dehydro coenzyme F420-0 + FMNH2 [RHEA:60360]
  oxidized coenzyme F420-(gamma-L-Glu)(n) + GTP + L-glutamate = oxidized coenzyme F420-(gamma-L-Glu)(n+1) + GDP + phosphate + H(+) [RHEA:51236]
